# Pentose phosphate pathway - Macrococcoides bohemicum
KEGG pathway mboe00030
Organism: Macrococcoides bohemicum (Prokaryotes > Bacteria > Bacilli > Macrococcoides)
Genes are placed on KEGG's reference pathway by orthology. The organism may not use every step.
Class: Metabolism > Carbohydrate metabolism

[Pentose phosphate pathway (Pentose phosphate cycle) (module M00004, complete in this genome)]
(1) beta-D-Glucose 6-phosphate => D-Glucono-1,5-lactone 6-phosphate. beta-D-Glucose 6-phosphate + NADP+ <=> D-Glucono-1,5-lactone 6-phosphate + NADPH + H+ (R02736, EC 1.1.1.363, 1.1.1.49). Catalysed by glucose-6-phosphate 1-dehydrogenase: HT586_07365. Alternatively: beta-D-Glucose 6-phosphate + NAD+ <=> D-Glucono-1,5-lactone 6-phosphate + NADH + H+ (R10907, EC 1.1.1.363). Catalysed by glucose-6-phosphate 1-dehydrogenase: HT586_07365.
(2) D-Glucono-1,5-lactone 6-phosphate => 6-Phospho-D-gluconate. D-Glucono-1,5-lactone 6-phosphate + H2O <=> 6-Phospho-D-gluconate (R02035, EC 3.1.1.31). Catalysed by 6-phosphogluconolactonase: HT586_10330.
(3) 6-Phospho-D-gluconate => D-Ribulose 5-phosphate. 6-Phospho-D-gluconate + NADP+ <=> D-Ribulose 5-phosphate + CO2 + NADPH + H+ (R01528, EC 1.1.1.44). Catalysed by 6-phosphogluconate dehydrogenase: gndA (HT586_07385). Alternatively: 6-Phospho-D-gluconate + NAD+ <=> D-Ribulose 5-phosphate + CO2 + NADH + H+ (R10221, EC 1.1.1.343). Catalysed by 6-phosphogluconate dehydrogenase: gndA.
(4) D-Ribulose 5-phosphate <=> D-Xylulose 5-phosphate (R01529, EC 5.1.3.1). Catalysed by ribulose-phosphate 3-epimerase: HT586_05590.
(5) From the product of step 3: D-Ribulose 5-phosphate <=> D-Ribose 5-phosphate. D-Ribose 5-phosphate <=> D-Ribulose 5-phosphate (R01056, EC 5.3.1.6). Catalysed by ribose 5-phosphate isomerase B: rpiB (HT586_10970).
(6) D-Ribose 5-phosphate + D-Xylulose 5-phosphate <=> Sedoheptulose 7-phosphate + D-Glyceraldehyde 3-phosphate. Sedoheptulose 7-phosphate + D-Glyceraldehyde 3-phosphate <=> D-Ribose 5-phosphate + D-Xylulose 5-phosphate (R01641, EC 2.2.1.1). Catalysed by transketolase: tkt (HT586_06325).
(7) Sedoheptulose 7-phosphate + D-Glyceraldehyde 3-phosphate <=> D-Erythrose 4-phosphate + D-Fructose 6-phosphate (R08575, EC 2.2.1.2). Catalysed by transaldolase: HT586_09360.
(8) D-Erythrose 4-phosphate + D-Xylulose 5-phosphate <=> D-Fructose 6-phosphate + D-Glyceraldehyde 3-phosphate. D-Fructose 6-phosphate + D-Glyceraldehyde 3-phosphate <=> D-Erythrose 4-phosphate + D-Xylulose 5-phosphate (R01067, EC 2.2.1.1). Catalysed by transketolase: tkt.
(9) D-Fructose 6-phosphate <=> alpha-D-Glucose 6-phosphate. alpha-D-Glucose 6-phosphate <=> D-Fructose 6-phosphate (R13199, EC 5.3.1.9). Catalysed by glucose-6-phosphate isomerase: HT586_04230.
(10) alpha-D-Glucose 6-phosphate <=> beta-D-Glucose 6-phosphate (R02739, EC 5.3.1.9). Catalysed by glucose-6-phosphate isomerase: HT586_04230.

[Formaldehyde assimilation, ribulose monophosphate pathway (module M00345, partly present)]
(1) D-Ribulose 5-phosphate + Formaldehyde <=> D-arabino-Hex-3-ulose 6-phosphate. Reaction R05338. No gene is listed for this step.
(2) D-arabino-Hex-3-ulose 6-phosphate <=> D-Fructose 6-phosphate. Reaction R05339. No gene is listed for this step.
(3) D-Fructose 6-phosphate => D-Fructose 1,6-bisphosphate. ATP + D-Fructose 6-phosphate <=> ADP + D-Fructose 1,6-bisphosphate (R00756, EC 2.7.1.11). Catalysed by 6-phosphofructokinase 1: pfkA (HT586_08695).
(4) D-Fructose 1,6-bisphosphate <=> D-Glyceraldehyde 3-phosphate. D-Fructose 1,6-bisphosphate <=> Glycerone phosphate + D-Glyceraldehyde 3-phosphate (R01068, EC 4.1.2.13). Catalysed by fructose-bisphosphate aldolase, class II: HT586_11025.

[Further reactions]
  D-Ribose 5-phosphate <=> 5-Phospho-alpha-D-ribose 1-diphosphate. ATP + D-Ribose 5-phosphate <=> AMP + 5-Phospho-alpha-D-ribose 1-diphosphate (R01049, EC 2.7.6.1). Catalysed by ribose-phosphate pyrophosphokinase: HT586_12000.
  D-Fructose 1,6-bisphosphate => D-Fructose 6-phosphate. D-Fructose 1,6-bisphosphate + H2O <=> D-Fructose 6-phosphate + Orthophosphate (R00762, EC 3.1.3.11). Catalysed by fructose-1,6-bisphosphatase II: glpX (HT586_11010).
  alpha-D-Glucose 6-phosphate <=> beta-D-Fructose 6-phosphate (R02740, EC 5.3.1.9). Catalysed by glucose-6-phosphate isomerase: HT586_04230.
  D-Gluconic acid => 6-Phospho-D-gluconate. ATP + D-Gluconic acid <=> ADP + 6-Phospho-D-gluconate (R01737, EC 2.7.1.12). Catalysed by gluconokinase: gntK (HT586_03200).
  D-Ribose <=> D-Ribose 5-phosphate. ATP + D-Ribose <=> ADP + D-Ribose 5-phosphate (R01051, EC 2.7.1.15). Catalysed by ribokinase: rbsK (HT586_02940).
  alpha-D-Ribose 1-phosphate <=> D-Ribose 5-phosphate (R01057, EC 5.4.2.2, 5.4.2.7). Catalysed by phosphoglucomutase: HT586_05280; phosphopentomutase: deoB (HT586_11125).
  beta-D-Glucose <=> D-Glucono-1,5-lactone. beta-D-Glucose + NAD+ <=> D-Glucono-1,5-lactone + NADH + H+ (R01520, EC 1.1.1.47). Catalysed by glucose 1-dehydrogenase: HT586_01630, HT586_10160.
  beta-D-Glucose <=> D-Glucono-1,5-lactone. beta-D-Glucose + NADP+ <=> D-Glucono-1,5-lactone + NADPH + H+ (R01521, EC 1.1.1.47). Catalysed by glucose 1-dehydrogenase: HT586_01630, HT586_10160.
  2-Deoxy-D-ribose 1-phosphate <=> 2-Deoxy-D-ribose 5-phosphate (R02749, EC 5.4.2.7). Catalysed by phosphopentomutase: deoB.
  2-Deoxy-D-ribose 5-phosphate <=> D-Glyceraldehyde 3-phosphate. 2-Deoxy-D-ribose 5-phosphate <=> D-Glyceraldehyde 3-phosphate + Acetaldehyde (R01066, EC 4.1.2.4). Catalysed by deoxyribose-phosphate aldolase: deoC (HT586_11135).
  Deoxyribose <=> 2-Deoxy-D-ribose 5-phosphate. 2-Deoxy-D-ribose 5-phosphate + ADP <=> Deoxyribose + ATP (R02750, EC 2.7.1.15). Catalysed by ribokinase: rbsK.

[Modules complete in this genome]
  Pentose phosphate pathway (Pentose phosphate cycle) (M00004)
  PRPP biosynthesis, ribose-5P => PRPP (M00005)
  Pentose phosphate pathway, oxidative phase, glucose-6P => ribulose-5P (M00006)
  Pentose phosphate pathway, non-oxidative phase, fructose-6P => ribose-5P (M00007)
